EMBL GEMs Sulfitobacter geojensis MM 124: NAD Metabolism
Organism: Sulfitobacter geojensis MM 124
5 reactions and 4 genes.
The model file names no subsystems; reactions are grouped by the subsystem or pathway that their identifiers have in BiGG, VMH, KEGG or MetaCyc, so a group may be only a fragment of its pathway.

1. Nicotinate-mononucleotide adenylyltransferase, EC 6.3.5.1
   ATP + Deamino-NAD+ + L-Glutamine + H2O -> AMP + L-Glutamate + H+ + Nicotinamide adenine dinucleotide + Diphosphate  (cytosol)
   Genes: Z947_RS0119600

2. Nicotinamide ribonucleotide phosphohydrolase, EC 3.1.3.5
   H2O + NMN -> Phosphate + N Ribosylnicotinamide C11H15N2O5  (cytosol)
   Genes: soxB or sucC

3. Purine nucleoside phosphorylase, EC 2.4.2.1
   Phosphate + N Ribosylnicotinamide C11H15N2O5 <-> H+ + Nicotinamide + Alpha-D-Ribose 1-phosphate  (cytosol)
   Genes: deoD

4. Nucleotide phosphatase, EC 2.4.2.1
   H+ + Nicotinate + Alpha-D-Ribose 1-phosphate -> Phosphate + Nicotinate D-ribonucleoside  (cytosol)

5. Nicotinate D-ribonucleotide synthase (ATP), EC 2.7.1.173
   ATP + Nicotinate D-ribonucleoside -> ADP + H+ + Nicotinate D-ribonucleotide  (cytosol)
   Genes: soxB or sucC

Genes: Z947_RS0119600, soxB, sucC, deoD